Aromatic amino acid biosynthesis in Candidatus Uabimicrobium amorphum SRT547

Genome GCF_009002475.1 (Planctomycetota); 8 of 23 orthologous groups present.

- AroGA, 3-deoxy-D-arabino-heptulosonate 7-phosphate (DAHP) synthase (COG2876; EC 2.5.1.54): UABAM_RS18860 (WP_151969560.1, 286 aa)
  D-erythrose 4-phosphate + phosphoenolpyruvate + H2O = 7-phospho-2-dehydro-3-deoxy-D-arabino-heptonate + phosphate
- AroB, 3-dehydroquinate synthetase (COG0337; EC 4.2.3.4): UABAM_RS08010 (WP_151967477.1, 387 aa), UABAM_RS27755 (WP_151971249.1, 358 aa)
  7-phospho-2-dehydro-3-deoxy-D-arabino-heptonate = 3-dehydroquinate + phosphate
- AroQ, 3-dehydroquinate dehydratase (COG0757; EC 4.2.1.10): UABAM_RS27750 (WP_151971248.1, 147 aa)
  3-dehydroquinate = 3-dehydroshikimate + H2O
- AroE, Shikimate 5-dehydrogenase (COG0169; EC 1.1.1.25): UABAM_RS30655 (WP_151971796.1, 665 aa), UABAM_RS32585 (WP_152021805.1, 269 aa)
  shikimate + NADP(+) = 3-dehydroshikimate + NADPH + H(+)
- AroK, Shikimate kinase (COG0703; EC 2.7.1.71): UABAM_RS32590 (WP_152021806.1, 166 aa)
  shikimate + ATP = 3-phosphoshikimate + ADP + H(+)
- AroA, 5-enolpyruvylshikimate-3-phosphate synthase (COG0128; EC 2.5.1.19): UABAM_RS15490 (WP_151968915.1, 453 aa)
  3-phosphoshikimate + phosphoenolpyruvate = 5-O-(1-carboxyvinyl)-3-phosphoshikimate + phosphate
- AroC, Chorismate synthase (COG0082; EC 4.2.3.5): UABAM_RS14825 (WP_261343994.1, 398 aa)
  5-O-(1-carboxyvinyl)-3-phosphoshikimate = chorismate + phosphate
- PheA, Chorismate mutase (COG1605; EC 5.4.99.5): UABAM_RS09030 (WP_173013220.1, 89 aa)
  chorismate = prephenate
Not found in this genome: AroG1 (COG0722), AroG2 (COG3200), AroD (COG0710), AroK2 (COG1685), AroH (COG4401), PheA2 (COG0077), TyrA (COG0287), TrpE (COG0147), PabA (COG0512), TrpD (COG0547), TrpF (COG0135), TrpC (COG0134), TrpA (COG0159), TrpB (COG0133), TrpB2 (COG1350)
